Pathway: Vitamin B6 metabolism - Parus major (Great Tit)
KEGG pathway pmaj00750
Organism: Parus major (Great Tit) (Eukaryotes > Animals > Birds > Passeriformes)
Projected from a reference pathway through KEGG orthologs, so not all of it need apply to this organism.
Class: Metabolism > Metabolism of cofactors and vitamins

## Reactions
* 2-Oxo-3-hydroxy-4-phosphobutanoate <=> O-Phospho-4-hydroxy-L-threonine. O-Phospho-4-hydroxy-L-threonine + 2-Oxoglutarate <=> 2-Oxo-3-hydroxy-4-phosphobutanoate + L-Glutamate (R05085, EC 2.6.1.52). Catalysed by phosphoserine aminotransferase: PSAT1 (107216232).
* Pyridoxal => Pyridoxal phosphate. ATP + Pyridoxal <=> ADP + Pyridoxal phosphate (R00174, EC 2.7.1.35). Catalysed by pyridoxine kinase: PDXK (107208125).
* Pyridoxal phosphate => Pyridoxal. Pyridoxal phosphate + H2O <=> Pyridoxal + Orthophosphate (R00173, EC 3.1.3.74). Catalysed by pyridoxal phosphatase: PDXP (107204187); pyridoxal phosphate phosphatase PHOSPHO2: PHOSPHO2 (107207480).
* Pyridoxal => 4-Pyridoxate. Pyridoxal + Oxygen + H2O <=> 4-Pyridoxate + Hydrogen peroxide (R01709, EC 1.2.3.1). Catalysed by aldehyde oxidase: AOX1 (107207425).
* Pyridoxine => Pyridoxine phosphate. ATP + Pyridoxine <=> ADP + Pyridoxine phosphate (R01909, EC 2.7.1.35). Catalysed by pyridoxine kinase: PDXK.
* Pyridoxine phosphate => Pyridoxine. Pyridoxine + Orthophosphate <=> Pyridoxine phosphate + H2O (R01911, EC 3.1.3.74). Catalysed by pyridoxal phosphatase: PDXP; pyridoxal phosphate phosphatase PHOSPHO2: PHOSPHO2.
* Pyridoxamine => Pyridoxamine phosphate. ATP + Pyridoxamine <=> ADP + Pyridoxamine phosphate (R02493, EC 2.7.1.35). Catalysed by pyridoxine kinase: PDXK.
* Pyridoxamine phosphate => Pyridoxamine. Pyridoxamine + Orthophosphate <=> Pyridoxamine phosphate + H2O (R02494, EC 3.1.3.74). Catalysed by pyridoxal phosphatase: PDXP; pyridoxal phosphate phosphatase PHOSPHO2: PHOSPHO2.
